Asparagine biosynthesis in Natronosporangium hydrolyticum DSM 106523

Genome GCF_016925615.1 (Actinomycetota); 1 of 2 orthologous groups present.

- AsnB, Asparagine synthetase B (glutamine-hydrolyzing) (COG0367; EC 6.3.5.4): JQS43_RS15415 (WP_239675085.1, 653 aa), JQS43_RS19655 (WP_239675851.1, 80 aa), JQS43_RS25880 (WP_239676968.1, 608 aa)
Not found in this genome: AsnA (COG2502)
